Glutathione biosynthesis in Cynara cardunculus var. scolymus

Class: Sulfur metabolism. Proteins placed by automatic annotation (unreviewed entries).

Sub-pathway: glutathione from L-cysteine and L-glutamate
Step 2 of 2: glutathione synthase (EC 6.3.2.3). Genes: Ccrd_013128 (A0A103YG60)
  gamma-L-glutamyl-L-cysteine + glycine + ATP = glutathione + ADP + phosphate + H(+) [RHEA:13557]
